Lacto-N-neotetraose biosynthesis in Massilia litorea

Class: Glycan metabolism. Proteins placed by automatic annotation (unreviewed entries).

Other members. Genes: LPB04_09690 (A0A7L9U8Y9)
